Ligand: GNRH1
Organism: Macaca mulatta
Protein name: Progonadoliberin-1 (Fragment)

Receptors in cell-cell communication lists:
1. GNRHR (Gonadotropin-releasing hormone receptor (Fragment)): listed by ConnectomeDB2025; inferred from the human pair; PMID 17452338